Organism: Colletotrichum salicis. Proteins placed by automatic annotation (unreviewed entries).

Sub-pathway: lanosterol from farnesyl diphosphate
Step 1 of 3: squalene synthase (EC 2.5.1.21). Genes: CSAL01_00118 (A0A135V824)
  2 (2E,6E)-farnesyl diphosphate + NADH + H(+) = squalene + 2 diphosphate + NAD(+) [RHEA:32299]
  2 (2E,6E)-farnesyl diphosphate + NADPH + H(+) = squalene + 2 diphosphate + NADP(+) [RHEA:32295]
Step 2 of 3: squalene monooxygenase (EC 1.14.14.17). Genes: CSAL01_02726 (A0A135V0V8)
  squalene + reduced [NADPH--hemoprotein reductase] + O2 = (S)-2,3-epoxysqualene + oxidized [NADPH--hemoprotein reductase] + H2O + H(+) [RHEA:25282]

Pathway: lanosterol biosynthesis (terpene metabolism) in Colletotrichum salicis.
